MapMan bin: External stimuli response > toxic compounds > arsenic > arsenate reductase (ACR2)
Species: Fragaria vesca
Database: MapMan bin assignment (PLAZA 5.0)
Identifier: 26.7.2.1
Parent bin: External stimuli response > toxic compounds > arsenic

Genes assigned to this bin (1):
- FvH4_6g16580
